A KEGG organism pathway
Organism: Caenibius tardaugens (Prokaryotes > Bacteria > Alphaproteobacteria > Caenibius)
Genes are placed on KEGG's reference pathway by orthology. The organism may not use every step.

Genes:
EGO55_15745: AAA family ATPase [K13525]
EGO55_17225: Hsp20/alpha crystallin family protein [K13993]

The pathway described above: Protein processing in endoplasmic reticulum - Caenibius tardaugens
KEGG pathway ntd04141
Class: Genetic Information Processing > Folding, sorting and degradation
